Organism: Erigeron canadensis
Source: MapMan bin assignment (PLAZA 5.0)

Precursor polypeptide (9):
ECA232G1641, ECA236G0904, ECA236G3135, ECA236G4138, ECA240G1338, ECA240G3560, ECA240G3980, ECA246G3317, ECA248G2772

Receptor (1):
ECA234G2588

MapMan bin: Phytohormone action > signalling peptides > NCRP (non-cysteine-rich-peptide) category > PNP-peptide activity
Identifier: 11.10.1.12
Parent bin: Phytohormone action > signalling peptides > NCRP (non-cysteine-rich-peptide) category
Child terms with annotated genes: Phytohormone action > signalling peptides > NCRP (non-cysteine-rich-peptide) category > PNP-peptide activity > PNP precursor polypeptide (9); Phytohormone action > signalling peptides > NCRP (non-cysteine-rich-peptide) category > PNP-peptide activity > PNP peptide receptor (PNP-R) (1)
